Cell wall biosynthesis in Anaerococcus obesiensis ph10
Subsystem of AGORA2 Anaerococcus obesiensis ph10, a genome-scale metabolic model of Anaerococcus obesiensis ph10, version 2.01. It holds 24 reactions and 10 genes.

1. CDP-glycerol polyglycerophosphate glycerophosphotransferase
   N-Acetyl-beta-D-mannosaminyl-1,4-N-acetyl-D- glucosaminyldiphosphoundecaprenol + 45 CDPglycerol <=> 45 CMP + 45 proton + Prenol-45n teichoic acid  (cytosol)

2. D-alanine-polyphosphoribitol ligase
   45 D-alanine + 45 ATP + Prenol-45n teichoic acid => 45 AMP + 45 Water + 45 Diphosphate + Prenol-45n teichoic acid-alanine substituted  (cytosol)

3. Teichoic acid D-alanine substituted export
   Peptidoglycan polymer (n-1 subunits) + Prenol-45n teichoic acid-alanine substituted <=> glycerol teichoic acid (n=45), linked, D-ala substituted + Undecaprenyl phosphate  (cytosol)

4. UDP-N-acetylglucosamine:undecaprenylphosphate N-acetylglucosamine -1-phosphate transferase, EC 2.7.8.33
   UDP-N-acetyl-alpha-D-glucosamine(2-) + Undecaprenyl phosphate => UMP + Undecaprenyl diphospho N-acetyl-glucosamine  (cytosol)

5. Minor teichoic acid synthesis (n=30)
   Water + 30 UDP-N-acetyl-D-galactosamine(2-) + 30 UDPglucose <=> minor teichoic acid (acetylgalactosamine glucose phosphate, n=30) + 30 UDP + 30 UMP  (cytosol)

6. phospho-N-acetylmuramoyl-pentapeptide-transferase (gamma-glutamate), EC 2.7.8.13
   UDP-N-acetylmuramoyl-L-alanyl-gamma-D-glutamyl-L-lysyl-D-alanyl-D-alanine + Undecaprenyl phosphate => Undecaprenyl-diphospho-N-acetylmuramoyl-L-alanyl-gamma-D-glutamyl-L-lysyl-D-alanyl-D-alanine + UMP  (cytosol)
   Genes: HGAG_RS00595

7. phospho-N-acetylmuramoyl-pentapeptide-transferase (meso-2,6-diaminopimelate), EC 2.7.8.13
   Undecaprenyl phosphate + UDP-N-acetylmuramoyl-L-alanyl-D-glutamyl-meso-2,6-diaminopimeloyl-D-alanyl-D-alanine => Undecaprenyl-diphospho-N-acetylmuramoyl-L-alanyl-D-glutamyl-meso-2,6-diaminopimeloyl-D-alanyl-D-alanine + UMP  (cytosol)
   Genes: HGAG_RS00595

8. UDP-N-acetylglucosamine-N-acetylmuramyl-(pentapeptide)pyrophosphoryl-undecaprenol N-acetylglucosamine transferase, EC 2.4.1.227
   UDP-N-acetyl-alpha-D-glucosamine(2-) + Undecaprenyl-diphospho-N-acetylmuramoyl-L-alanyl-D-glutamyl-meso-2,6-diaminopimeloyl-D-alanyl-D-alanine => proton + Undecaprenyl-diphospho-N-acetylmuramoyl-(N-acetylglucosamine)-L-ala-D-glu-meso-2,6-diaminopimeloyl-D-ala-D-ala + UDP  (cytosol)

9. Peptidoglycan subunit synthesis
   Peptidoglycan polymer (n-1 subunits) + proton + Undecaprenyl-diphospho-N-acetylmuramoyl-(N-acetylglucosamine)-L-ala-D-glu-meso-2,6-diaminopimeloyl-D-ala-D-ala => Peptidoglycan polymer (n subunits) + Carbon dioxide + Undecaprenyl diphosphate  (cytosol)
   Genes: HGAG_RS00555

10. undecaprenyl-diphosphatase, EC 3.6.1.27
   Water + Undecaprenyl diphosphate => proton + hydrogenphosphate + Undecaprenyl phosphate  (cytosol)
   Genes: HGAG_RS09370

11. Teichoic acid glucose substituted export
   Peptidoglycan polymer (n-1 subunits) + Prenol-45n teichoic acid-glucose substituted <=> glycerol teichoic acid (n=45), linked, glucose substituted + Undecaprenyl phosphate  (cytosol)

12. Teichoic acid unsubstituted export
   Peptidoglycan polymer (n-1 subunits) + Prenol-45n teichoic acid <=> glycerol teichoic acid (n=45), linked, unsubstituted + Undecaprenyl phosphate  (cytosol)

13. Polyglycerol-phosphate alpha-glucosyltransferase
   Prenol-45n teichoic acid + 45 UDPglucose <=> 45 proton + Prenol-45n teichoic acid-glucose substituted + 45 UDP  (cytosol)

14. glucosamine-1-phosphate N-acetyltransferase, EC 2.3.1.157
   Acetyl-CoA + D-Glucosamine 1-phosphate => N-Acetyl-D-glucosamine 1-phosphate + Coenzyme A + proton  (cytosol)
   Genes: HGAG_RS01740 and HGAG_RS01740

15. Hexadecanoyl(palmitoyl)-glycerol-3-phosphate O-acyltransferase
   Glycerol 3-phosphate + fa6coa,Iso-C16:0 CoA Isohexadecanoyl-CoA <=> 1-hexadecanoyl-sn-glycerol 3-phosphate + Coenzyme A  (cytosol)
   Genes: HGAG_RS02030 and HGAG_RS03710

16. phosphoglucosamine mutase, EC 5.4.2.10
   D-Glucosamine 1-phosphate <=> D-Glucosamine 6-phosphate  (cytosol)
   Genes: HGAG_RS02360

17. Stearoyl-glycerol-3-phosphate O-acyltransferase
   Glycerol 3-phosphate + Stearoyl-CoA (n-C18:0CoA) => 1-octadecanoyl-sn-glycerol 3-phosphate + Coenzyme A  (cytosol)
   Genes: HGAG_RS02030 and HGAG_RS03710

18. Tetradecanoyl-CoA(myristoyl)-glycerol-3-phosphate O-acyltransferase
   Glycerol 3-phosphate + Tetradecanoyl-CoA (n-C14:0CoA) <=> 1-tetradecanoyl-sn-glycerol 3-phosphate + Coenzyme A  (cytosol)
   Genes: HGAG_RS02030 and HGAG_RS03710

19. UDP-N-acetylenolpyruvoylglucosamine reductase, EC 1.1.1.158
   proton + Nicotinamide adenine dinucleotide phosphate - reduced + UDP-N-acetyl-3-O-(1-carboxyvinyl)-D-glucosamine => Nicotinamide adenine dinucleotide phosphate + UDP-N-acetylmuramate  (cytosol)
   Genes: HGAG_RS03635

20. UDP-N-acetylmuramoyl-L-alanine synthetase, EC 6.3.2.8
   L-alanine + ATP + UDP-N-acetylmuramate => ADP + proton + hydrogenphosphate + UDP-N-acetylmuramoyl-L-alanine  (cytosol)

21. UDP-N-acetylmuramoyl-L-alanyl-D-glutamate synthetase, EC 6.3.2.9
   ATP + D-Glutamate + UDP-N-acetylmuramoyl-L-alanine => ADP + proton + hydrogenphosphate + UDP-N-acetylmuramoyl-L-alanyl-D-glutamate  (cytosol)
   Genes: HGAG_RS00600

22. UDP-N-acetylmuramoyl-L-alanyl-D-glutamyl-meso-2,6-diaminopimelate synthetase, EC 6.3.2.13
   meso-2,6-Diaminoheptanedioate + ATP + UDP-N-acetylmuramoyl-L-alanyl-D-glutamate => ADP + proton + hydrogenphosphate + UDP-N-acetylmuramoyl-L-alanyl-D-gamma-glutamyl-meso-2,6-diaminopimelate  (cytosol)

23. UDP-N-acetylmuramoyl-L-alanyl-D-glutamyl-meso-2,6-diaminopimeloyl-D-alanyl-D-alanine synthetase, EC 6.3.2.15
   D-Alanyl-D-alanine + ATP + UDP-N-acetylmuramoyl-L-alanyl-D-gamma-glutamyl-meso-2,6-diaminopimelate => ADP + proton + hydrogenphosphate + UDP-N-acetylmuramoyl-L-alanyl-D-glutamyl-meso-2,6-diaminopimeloyl-D-alanyl-D-alanine  (cytosol)

24. Undecaprenyl diphosphate synthase, EC 2.5.1.31
   Farnesyl diphosphate + 8 Isopentenyl diphosphate => 8 Diphosphate + Undecaprenyl diphosphate  (cytosol)
   Genes: HGAG_RS04130

Genes: HGAG_RS01740, HGAG_RS02030, HGAG_RS03710, HGAG_RS00595, HGAG_RS00555, HGAG_RS02360, HGAG_RS00600, HGAG_RS03635, HGAG_RS09370, HGAG_RS04130